Nucleotide Metabolism in Cellulomonas carbonis T26
Subsystem of EMBL GEMs Cellulomonas carbonis T26, a genome-scale metabolic model of Cellulomonas carbonis T26. It holds 3 reactions and 3 genes.
The model file names no subsystems; reactions are grouped by the subsystem or pathway that their identifiers have in BiGG, VMH, KEGG or MetaCyc, so a group may be only a fragment of its pathway.

reaction | equation | compartment | EC | gene rule | PMID
Adenylate kinase (Inorganic triphosphate) | AMP + Inorganic triphosphate <-> ADP + Diphosphate | cytosol | 2.7.4.3 | WP_043605493.1 | -
CTP synthase  NH3 | ATP + Ammonium + UTP -> ADP + CTP + 2 H+ + Phosphate | cytosol | 6.3.4.2 | WP_043603030.1 | -
5-Methylcytosine aminohydrolase | H+ + H2O + 5-Methylcytosine <-> Ammonium + Thymine | cytosol | 3.5.4.1 | WP_043606743.1 | -

Genes: WP_043605493.1, WP_043603030.1, WP_043606743.1